Organism: Balaenoptera musculus. Proteins placed by automatic annotation (unreviewed entries).

Sub-pathway: D-ribose 5-phosphate from D-ribulose 5-phosphate (non-oxidative stage)
Step 1 of 1: ribose-5-phosphate isomerase (EC 5.3.1.6). Genes: LOC118889538 (A0A8B8WIY5), LOC118889553 (A0A8B8WLW7), RPIA (A0A8B8Z4X2)
  aldehydo-D-ribose 5-phosphate = D-ribulose 5-phosphate [RHEA:14657]

Sub-pathway: D-glyceraldehyde 3-phosphate and beta-D-fructose 6-phosphate from D-ribose 5-phosphate and D-xylulose 5-phosphate (non-oxidative stage)
Step 2 of 3: transaldolase (EC 2.2.1.2). Genes: TALDO1 (A0A8C0CV69)
  D-sedoheptulose 7-phosphate + D-glyceraldehyde 3-phosphate = D-erythrose 4-phosphate + beta-D-fructose 6-phosphate [RHEA:17053]

Sub-pathway: D-ribulose 5-phosphate from D-glucose 6-phosphate (oxidative stage)
Step 1 of 3: glucose-6-phosphate dehydrogenase (NADP(+)) (EC 1.1.1.49); glucose-6-phosphate dehydrogenase [NAD(P)(+)] (EC 1.1.1.363). Genes: G6PD (A0A8B8WH13)
  D-glucose 6-phosphate + NADP(+) = 6-phospho-D-glucono-1,5-lactone + NADPH + H(+) [RHEA:15841]
Step 2 of 3: 6-phosphogluconolactonase (EC 3.1.1.31). Genes: PGLS (A0A8B8X5Y0)
  6-phospho-D-glucono-1,5-lactone + H2O = 6-phospho-D-gluconate + H(+) [RHEA:12556]
Step 2 of 3: 6-phosphogluconolactonase (EC 3.1.1.31); glucose-6-phosphate dehydrogenase (NADP(+)) (EC 1.1.1.49); glucose-6-phosphate dehydrogenase [NAD(P)(+)] (EC 1.1.1.363); glucose 1-dehydrogenase [NAD(P)(+)] (EC 1.1.1.47). Genes: H6PD (A0A8B8XC50)
  6-phospho-D-glucono-1,5-lactone + H2O = 6-phospho-D-gluconate + H(+) [RHEA:12556]
  D-glucose 6-phosphate + NADP(+) = 6-phospho-D-glucono-1,5-lactone + NADPH + H(+) [RHEA:15841]
  D-glucose 6-phosphate + NAD(+) = 6-phospho-D-glucono-1,5-lactone + NADH + H(+) [RHEA:38215]
  2-deoxy-D-glucose 6-phosphate + NAD(+) = 2-deoxy-6-phospho-D-glucono-1,5-lactone + NADH + H(+) [RHEA:62064]
  D-galactose 6-phosphate + NADP(+) = 6-phospho-D-galactono-1,5-lactone + NADPH + H(+) [RHEA:62072]
  D-glucose 6-sulfate + NADP(+) = 6-sulfo-D-glucono-1,5-lactone + NADPH + H(+) [RHEA:62080]
  D-glucosamine 6-phosphate + NADP(+) = 2-amino-2-deoxy-6-phospho-D-glucono-1,5-lactone + NADPH + 2 H(+) [RHEA:62088]
  2-deoxy-D-glucose 6-phosphate + NADP(+) = 2-deoxy-6-phospho-D-glucono-1,5-lactone + NADPH + H(+) [RHEA:62068]
  D-galactose 6-phosphate + NAD(+) = 6-phospho-D-galactono-1,5-lactone + NADH + H(+) [RHEA:62076]
  D-glucose + NAD(+) = D-glucono-1,5-lactone + NADH + H(+) [RHEA:14293]
  D-glucose + NADP(+) = D-glucono-1,5-lactone + NADPH + H(+) [RHEA:14405]
Step 2 of 3: 6-phosphogluconolactonase (EC 3.1.1.31); glucose-6-phosphate dehydrogenase (NADP(+)) (EC 1.1.1.49); glucose-6-phosphate dehydrogenase [NAD(P)(+)] (EC 1.1.1.363); glucose 1-dehydrogenase [NAD(P)(+)] (EC 1.1.1.47). Genes: H6PD (A0A8B8XC84)
  6-phospho-D-glucono-1,5-lactone + H2O = 6-phospho-D-gluconate + H(+) [RHEA:12556]
  D-glucose 6-phosphate + NADP(+) = 6-phospho-D-glucono-1,5-lactone + NADPH + H(+) [RHEA:15841]
  D-glucose 6-phosphate + NAD(+) = 6-phospho-D-glucono-1,5-lactone + NADH + H(+) [RHEA:38215]
  D-galactose 6-phosphate + NADP(+) = 6-phospho-D-galactono-1,5-lactone + NADPH + H(+) [RHEA:62072]
  D-glucose + NADP(+) = D-glucono-1,5-lactone + NADPH + H(+) [RHEA:14405]
  2-deoxy-D-glucose 6-phosphate + NAD(+) = 2-deoxy-6-phospho-D-glucono-1,5-lactone + NADH + H(+) [RHEA:62064]
  D-galactose 6-phosphate + NAD(+) = 6-phospho-D-galactono-1,5-lactone + NADH + H(+) [RHEA:62076]
  D-glucosamine 6-phosphate + NADP(+) = 2-amino-2-deoxy-6-phospho-D-glucono-1,5-lactone + NADPH + 2 H(+) [RHEA:62088]
  2-deoxy-D-glucose 6-phosphate + NADP(+) = 2-deoxy-6-phospho-D-glucono-1,5-lactone + NADPH + H(+) [RHEA:62068]
  D-glucose + NAD(+) = D-glucono-1,5-lactone + NADH + H(+) [RHEA:14293]
  D-glucose 6-sulfate + NADP(+) = 6-sulfo-D-glucono-1,5-lactone + NADPH + H(+) [RHEA:62080]
Step 2 of 3: 6-phosphogluconolactonase (EC 3.1.1.31); glucose-6-phosphate dehydrogenase (NADP(+)) (EC 1.1.1.49); glucose-6-phosphate dehydrogenase [NAD(P)(+)] (EC 1.1.1.363); glucose 1-dehydrogenase [NAD(P)(+)] (EC 1.1.1.47). Genes: H6PD (A0A8B8XC69)
  6-phospho-D-glucono-1,5-lactone + H2O = 6-phospho-D-gluconate + H(+) [RHEA:12556]
  D-glucose 6-phosphate + NADP(+) = 6-phospho-D-glucono-1,5-lactone + NADPH + H(+) [RHEA:15841]
  D-glucose 6-phosphate + NAD(+) = 6-phospho-D-glucono-1,5-lactone + NADH + H(+) [RHEA:38215]
  D-galactose 6-phosphate + NADP(+) = 6-phospho-D-galactono-1,5-lactone + NADPH + H(+) [RHEA:62072]
  D-glucose 6-sulfate + NADP(+) = 6-sulfo-D-glucono-1,5-lactone + NADPH + H(+) [RHEA:62080]
  D-glucosamine 6-phosphate + NADP(+) = 2-amino-2-deoxy-6-phospho-D-glucono-1,5-lactone + NADPH + 2 H(+) [RHEA:62088]
  D-galactose 6-phosphate + NAD(+) = 6-phospho-D-galactono-1,5-lactone + NADH + H(+) [RHEA:62076]
  2-deoxy-D-glucose 6-phosphate + NAD(+) = 2-deoxy-6-phospho-D-glucono-1,5-lactone + NADH + H(+) [RHEA:62064]
  D-glucose + NAD(+) = D-glucono-1,5-lactone + NADH + H(+) [RHEA:14293]
  2-deoxy-D-glucose 6-phosphate + NADP(+) = 2-deoxy-6-phospho-D-glucono-1,5-lactone + NADPH + H(+) [RHEA:62068]
  D-glucose + NADP(+) = D-glucono-1,5-lactone + NADPH + H(+) [RHEA:14405]
Step 2 of 3: 6-phosphogluconolactonase (EC 3.1.1.31); glucose-6-phosphate dehydrogenase (NADP(+)) (EC 1.1.1.49); glucose-6-phosphate dehydrogenase [NAD(P)(+)] (EC 1.1.1.363); glucose 1-dehydrogenase [NAD(P)(+)] (EC 1.1.1.47). Genes: H6PD (A0A8B8XCA1)
  6-phospho-D-glucono-1,5-lactone + H2O = 6-phospho-D-gluconate + H(+) [RHEA:12556]
  D-glucose 6-phosphate + NADP(+) = 6-phospho-D-glucono-1,5-lactone + NADPH + H(+) [RHEA:15841]
  D-glucose 6-phosphate + NAD(+) = 6-phospho-D-glucono-1,5-lactone + NADH + H(+) [RHEA:38215]
  D-glucosamine 6-phosphate + NADP(+) = 2-amino-2-deoxy-6-phospho-D-glucono-1,5-lactone + NADPH + 2 H(+) [RHEA:62088]
  D-galactose 6-phosphate + NAD(+) = 6-phospho-D-galactono-1,5-lactone + NADH + H(+) [RHEA:62076]
  D-glucose + NADP(+) = D-glucono-1,5-lactone + NADPH + H(+) [RHEA:14405]
  2-deoxy-D-glucose 6-phosphate + NADP(+) = 2-deoxy-6-phospho-D-glucono-1,5-lactone + NADPH + H(+) [RHEA:62068]
  2-deoxy-D-glucose 6-phosphate + NAD(+) = 2-deoxy-6-phospho-D-glucono-1,5-lactone + NADH + H(+) [RHEA:62064]
  D-glucose + NAD(+) = D-glucono-1,5-lactone + NADH + H(+) [RHEA:14293]
  D-glucose 6-sulfate + NADP(+) = 6-sulfo-D-glucono-1,5-lactone + NADPH + H(+) [RHEA:62080]
  D-galactose 6-phosphate + NADP(+) = 6-phospho-D-galactono-1,5-lactone + NADPH + H(+) [RHEA:62072]
Step 3 of 3: phosphogluconate dehydrogenase (NADP(+)-dependent, decarboxylating) (EC 1.1.1.44). Genes: PGD (A0A8B8WKJ0)
  6-phospho-D-gluconate + NADP(+) = D-ribulose 5-phosphate + CO2 + NADPH [RHEA:10116]

Pathway: pentose phosphate pathway (carbohydrate degradation) in Balaenoptera musculus.
